SLC-mediated transport of organic anions

Organism: Schizosaccharomyces pombe
Source: Reactome R-SPO-9955298; GO: transmembrane transport (GO:0055085)

Inferred computationally, by protein orthology, from the curated human pathway; names of forms and residue numbers follow that pathway's proteins.

Part of: SLC-mediated transmembrane transport
Child pathways:
- Organic anion transport by SLC5/17/25 transporters

Members (sub-pathways included) (1): SPAC19G12.05